Organism: Leptospira ellinghausenii. Proteins placed by automatic annotation (unreviewed entries).

Member: tRNA (guanine(46)-N(7))-methyltransferase (EC 2.1.1.33). Genes: trmB (LPTSP2_32870, A0A2P2DH80)
  guanosine(46) in tRNA + S-adenosyl-L-methionine = N(7)-methylguanosine(46) in tRNA + S-adenosyl-L-homocysteine [RHEA:42708]

Pathway: N(7)-methylguanine-tRNA biosynthesis (trna modification) in Leptospira ellinghausenii.
